IMP biosynthesis via de novo pathway in Tepidimonas taiwanensis

Class: Purine metabolism. Proteins placed by automatic annotation (unreviewed entries).

Sub-pathway: IMP from 5-formamido-1-(5-phospho-D-ribosyl)imidazole-4-carboxamide
Step 1 of 1: IMP cyclohydrolase (EC 3.5.4.10); phosphoribosylaminoimidazolecarboxamide formyltransferase (EC 2.1.2.3). Genes: purH (Ttaiw_01701, A0A554X541)
  IMP + H2O = 5-formamido-1-(5-phospho-D-ribosyl)imidazole-4-carboxamide [RHEA:18445]
  (6R)-10-formyltetrahydrofolate + 5-amino-1-(5-phospho-beta-D-ribosyl)imidazole-4-carboxamide = 5-formamido-1-(5-phospho-D-ribosyl)imidazole-4-carboxamide + (6S)-5,6,7,8-tetrahydrofolate [RHEA:22192]

Sub-pathway: N(1)-(5-phospho-D-ribosyl)glycinamide from 5-phospho-alpha-D-ribose 1-diphosphate
Step 1 of 2: amidophosphoribosyltransferase (EC 2.4.2.14). Genes: purF (Ttaiw_00292, A0A554XD13)
  5-phospho-beta-D-ribosylamine + L-glutamate + diphosphate = 5-phospho-alpha-D-ribose 1-diphosphate + L-glutamine + H2O [RHEA:14905]
Step 2 of 2: phosphoribosylamine--glycine ligase (EC 6.3.4.13). Genes: purD (Ttaiw_00673, A0A554XBE0)
  5-phospho-beta-D-ribosylamine + glycine + ATP = N(1)-(5-phospho-beta-D-ribosyl)glycinamide + ADP + phosphate + H(+) [RHEA:17453]

Sub-pathway: N(2)-formyl-N(1)-(5-phospho-D-ribosyl)glycinamide from N(1)-(5-phospho-D-ribosyl)glycinamide (10-formyl THF route)
Step 1 of 1: phosphoribosylglycinamide formyltransferase 1 (EC 2.1.2.2). Genes: purN (Ttaiw_01611, A0A554X5Y4)
  N(1)-(5-phospho-beta-D-ribosyl)glycinamide + (6R)-10-formyltetrahydrofolate = N(2)-formyl-N(1)-(5-phospho-beta-D-ribosyl)glycinamide + (6S)-5,6,7,8-tetrahydrofolate + H(+) [RHEA:15053]

Sub-pathway: 5-amino-1-(5-phospho-D-ribosyl)imidazole from N(2)-formyl-N(1)-(5-phospho-D-ribosyl)glycinamide
Step 1 of 2: phosphoribosylformylglycinamidine synthase (EC 6.3.5.3). Genes: purL (Ttaiw_01067, A0A554X9J6)
  N(2)-formyl-N(1)-(5-phospho-beta-D-ribosyl)glycinamide + L-glutamine + ATP + H2O = 2-formamido-N(1)-(5-O-phospho-beta-D-ribosyl)acetamidine + L-glutamate + ADP + phosphate + H(+) [RHEA:17129]
Step 2 of 2: phosphoribosylformylglycinamidine cyclo-ligase (EC 6.3.3.1). Genes: purM (Ttaiw_00220, A0A554XE88)
  2-formamido-N(1)-(5-O-phospho-beta-D-ribosyl)acetamidine + ATP = 5-amino-1-(5-phospho-beta-D-ribosyl)imidazole + ADP + phosphate + H(+) [RHEA:23032]

Sub-pathway: 5-amino-1-(5-phospho-D-ribosyl)imidazole-4-carboxylate from 5-amino-1-(5-phospho-D-ribosyl)imidazole (N5-CAIR route)
Step 1 of 2: 5-(carboxyamino)imidazole ribonucleotide synthase (EC 6.3.4.18). Genes: purK (Ttaiw_01640, A0A554X5G4)
  5-amino-1-(5-phospho-beta-D-ribosyl)imidazole + hydrogencarbonate + ATP = 5-carboxyamino-1-(5-phospho-D-ribosyl)imidazole + ADP + phosphate + 2 H(+) [RHEA:19317]
Step 2 of 2: 5-(carboxyamino)imidazole ribonucleotide mutase (EC 5.4.99.18). Genes: purE (Ttaiw_01641, A0A554X5H0)
  5-carboxyamino-1-(5-phospho-D-ribosyl)imidazole + H(+) = 5-amino-1-(5-phospho-D-ribosyl)imidazole-4-carboxylate [RHEA:13193]

Sub-pathway: 5-amino-1-(5-phospho-D-ribosyl)imidazole-4-carboxamide from 5-amino-1-(5-phospho-D-ribosyl)imidazole-4-carboxylate
Step 1 of 2: phosphoribosylaminoimidazolesuccinocarboxamide synthase (EC 6.3.2.6). Genes: purC (Ttaiw_01647, A0A554X5J5)
  5-amino-1-(5-phospho-D-ribosyl)imidazole-4-carboxylate + L-aspartate + ATP = (2S)-2-[5-amino-1-(5-phospho-beta-D-ribosyl)imidazole-4-carboxamido]succinate + ADP + phosphate + 2 H(+) [RHEA:22628]
Step 2 of 2: adenylosuccinate lyase (EC 4.3.2.2). Genes: purB (Ttaiw_00897, A0A554XAH3)
  N(6)-(1,2-dicarboxyethyl)-AMP = fumarate + AMP [RHEA:16853]
  (2S)-2-[5-amino-1-(5-phospho-beta-D-ribosyl)imidazole-4-carboxamido]succinate = 5-amino-1-(5-phospho-beta-D-ribosyl)imidazole-4-carboxamide + fumarate [RHEA:23920]

Sub-pathway: formate from 10-formyl-5,6,7,8-tetrahydrofolate
Step 1 of 1: formyltetrahydrofolate deformylase (EC 3.5.1.10). Genes: purU (Ttaiw_00924, A0A554XAJ7)
  (6R)-10-formyltetrahydrofolate + H2O = (6S)-5,6,7,8-tetrahydrofolate + formate + H(+) [RHEA:19833]
